Isopentenyl diphosphate biosynthesis via DXP pathway in Desmospora activa DSM 45169

Class: Isoprenoid biosynthesis. Proteins placed by automatic annotation (unreviewed entries).

Sub-pathway: isopentenyl diphosphate from 1-deoxy-D-xylulose 5-phosphate
Step 1 of 6: 1-deoxy-D-xylulose-5-phosphate reductoisomerase (EC 1.1.1.267). Genes: dxr (C8J48_1569, A0A2T4ZAQ7)
  2-C-methyl-D-erythritol 4-phosphate + NADP(+) = 1-deoxy-D-xylulose 5-phosphate + NADPH + H(+) [RHEA:13717]
Step 2 of 6: 2-C-methyl-D-erythritol 4-phosphate cytidylyltransferase (EC 2.7.7.60). Genes: ispD (C8J48_3376, A0A2T4Z1S6)
  2-C-methyl-D-erythritol 4-phosphate + CTP + H(+) = 4-CDP-2-C-methyl-D-erythritol + diphosphate [RHEA:13429]
Step 3 of 6: 4-(cytidine 5'-diphospho)-2-C-methyl-D-erythritol kinase (EC 2.7.1.148). Genes: ispE (C8J48_3481, A0A2T4Z217)
  4-CDP-2-C-methyl-D-erythritol + ATP = 4-CDP-2-C-methyl-D-erythritol 2-phosphate + ADP + H(+) [RHEA:18437]
Step 4 of 6: 2-C-methyl-D-erythritol 2,4-cyclodiphosphate synthase (EC 4.6.1.12). Genes: ispF (C8J48_3375, A0A2T4Z1U1)
  4-CDP-2-C-methyl-D-erythritol 2-phosphate = 2-C-methyl-D-erythritol 2,4-cyclic diphosphate + CMP [RHEA:23864]
Step 5 of 6: (E)-4-hydroxy-3-methylbut-2-enyl-diphosphate synthase (flavodoxin) (EC 1.17.7.3). Genes: ispG (C8J48_1936, A0A2T4ZBP2)
  (2E)-4-hydroxy-3-methylbut-2-enyl diphosphate + oxidized [flavodoxin] + H2O + 2 H(+) = 2-C-methyl-D-erythritol 2,4-cyclic diphosphate + reduced [flavodoxin] [RHEA:43604]
Step 6 of 6: 4-hydroxy-3-methylbut-2-enyl diphosphate reductase (EC 1.17.7.4). Genes: ispH (C8J48_2856, A0A2T4Z3R0)
  dimethylallyl diphosphate + 2 oxidized [2Fe-2S]-[ferredoxin] + H2O = (2E)-4-hydroxy-3-methylbut-2-enyl diphosphate + 2 reduced [2Fe-2S]-[ferredoxin] + 2 H(+) [RHEA:24825]
  isopentenyl diphosphate + 2 oxidized [2Fe-2S]-[ferredoxin] + H2O = (2E)-4-hydroxy-3-methylbut-2-enyl diphosphate + 2 reduced [2Fe-2S]-[ferredoxin] + 2 H(+) [RHEA:24488]
